fatty acid biosynthesis initiation I

Organism: Escherichia coli Nissle 1917
Source: ECOL316435-WGSCyc 22.0 (computationally predicted pathway/genome database)

Identifier: PWY-4381
Synonyms: de novo fatty acid biosynthesis, initial reactions
Pathway class: Fatty Acid Biosynthesis
Linked pathways: an acetoacetyl-[acp] -> palmitate biosynthesis II (bacteria and plants) -> fatty acid elongation -- saturated
Evidence: computational

Reactions in order:
1. ATP + acetyl-CoA + bicarbonate => H+ + malonyl-CoA + phosphate + ADP (EC 6.4.1.2; ACETYL-COA-CARBOXYLTRANSFER-RXN)
   enzyme: Biotin carboxyl carrier protein of acetyl-CoA carboxylase, encoded by GNBM-1452
   enzyme: Acetyl-coenzyme A carboxyl transferase beta chain, encoded by GNBM-314
   enzyme: Acetyl-coenzyme A carboxyl transferase alpha chain, encoded by GNBM-3669
2. a holo-[acyl-carrier protein] + malonyl-CoA + H+ => coenzyme A + a malonyl-[acp] (EC 2.3.1.86, 2.3.1.85, 2.3.1.39; MALONYL-COA-ACP-TRANSACYL-RXN)
   enzyme: 3-oxoacyl-[acyl-carrier-protein] synthase, encoded by GNBM-4287
   enzyme: Malonyl CoA-acyl carrier protein transacylase, encoded by GNBM-3907, GNBM-4293, GNBM-4289
3. acetyl-CoA + a malonyl-[acp] => an acetoacetyl-[acp] + coenzyme A + CO2 (EC 2.3.1.180; 2.3.1.180-RXN)
   enzyme: 3-oxoacyl-[ACP] synthase, encoded by GNBM-4625

Genes (8): GNBM-1452, GNBM-314, GNBM-3669, GNBM-4287, GNBM-3907, GNBM-4293, GNBM-4289, GNBM-4625
